Lipid IV(A) biosynthesis in Cyclobacterium qasimii

Class: Glycolipid biosynthesis. Proteins placed by automatic annotation (unreviewed entries).

Sub-pathway: lipid IV(A) from (3R)-3-hydroxytetradecanoyl-[acyl-carrier-protein] and UDP-N-acetyl-alpha-D-glucosamine
Step 2 of 6: UDP-3-O-acyl-N-acetylglucosamine deacetylase (EC 3.5.1.108); 3-hydroxyacyl-[acyl-carrier-protein] dehydratase (EC 4.2.1.59). Genes: fabZ (CQA01_38530, A0A512CGG6)
  a UDP-3-O-[(3R)-3-hydroxyacyl]-N-acetyl-alpha-D-glucosamine + H2O = a UDP-3-O-[(3R)-3-hydroxyacyl]-alpha-D-glucosamine + acetate [RHEA:67816]
  a (3R)-hydroxyacyl-[ACP] = a (2E)-enoyl-[ACP] + H2O [RHEA:13097]
Step 6 of 6: tetraacyldisaccharide 4'-kinase (EC 2.7.1.130). Genes: lpxK (CQA01_13530, A0A512C9D9)
  a lipid A disaccharide + ATP = a lipid IVA + ADP + H(+) [RHEA:67840]
